L-rhamnose degradation in Paenibacillus oralis

Class: Carbohydrate degradation. Proteins placed by automatic annotation (unreviewed entries).

Sub-pathway: glycerone phosphate from L-rhamnose
Step 1 of 3: L-rhamnose isomerase (EC 5.3.1.14). Genes: rhaA (EHV15_31180, A0A3P3UB36)
  L-rhamnopyranose = L-rhamnulose [RHEA:23160]
Step 2 of 3: rhamnulokinase (EC 2.7.1.5). Genes: rhaB (EHV15_31185, A0A3P3U967)
  L-rhamnulose + ATP = L-rhamnulose 1-phosphate + ADP + H(+) [RHEA:20117]
Step 3 of 3: rhamnulose-1-phosphate aldolase (EC 4.1.2.19). Genes: rhaD (EHV15_31175, A0A3P3U975)
  L-rhamnulose 1-phosphate = (S)-lactaldehyde + dihydroxyacetone phosphate [RHEA:19689]
